Siroheme biosynthesis in Hydrocarboniphaga effusa AP103

Class: Porphyrin-containing compound metabolism. Proteins placed by automatic annotation (unreviewed entries).

Sub-pathway: precorrin-2 from uroporphyrinogen III
Step 1 of 1: uroporphyrinogen-III C-methyltransferase (EC 2.1.1.107); sirohydrochlorin ferrochelatase (EC 4.99.1.4); precorrin-2 dehydrogenase (EC 1.3.1.76). Genes: cysG (WQQ_32030, I8I1L7)
  uroporphyrinogen III + 2 S-adenosyl-L-methionine = precorrin-2 + 2 S-adenosyl-L-homocysteine + H(+) [RHEA:32459]
  siroheme + 2 H(+) = sirohydrochlorin + Fe(2+) [RHEA:24360]
  precorrin-2 + NAD(+) = sirohydrochlorin + NADH + 2 H(+) [RHEA:15613]
